Porphyrin metabolism - Neisseria leonii
KEGG pathway nln00860
Organism: Neisseria leonii (Prokaryotes > Bacteria > Betaproteobacteria > Neisseria)
Derived from the reference map by orthology, which does not show that the pathway is active here.
Only part of this genome's gene assignments is listed here.
Class: Metabolism > Metabolism of cofactors and vitamins

[Heme biosynthesis, plants and bacteria, glutamate => heme (module M00121, complete in this genome)]
1. L-Glutamate => L-Glutamyl-tRNA(Glu). tRNA(Glu) + L-Glutamate + ATP <=> L-Glutamyl-tRNA(Glu) + Diphosphate + AMP (R05578, EC 6.1.1.17). Catalysed by glutamyl-tRNA synthetase: gltX (ORY85_07125).
2. L-Glutamyl-tRNA(Glu) => (S)-4-Amino-5-oxopentanoate. L-Glutamyl-tRNA(Glu) + NADPH + H+ <=> (S)-4-Amino-5-oxopentanoate + tRNA(Glu) + NADP+ (R04109, EC 1.2.1.70). Catalysed by glutamyl-tRNA reductase: hemA (ORY85_10235).
3. (S)-4-Amino-5-oxopentanoate => 5-Aminolevulinate. 5-Aminolevulinate <=> (S)-4-Amino-5-oxopentanoate (R02272, EC 5.4.3.8). Catalysed by glutamate-1-semialdehyde 2,1-aminomutase: hemL (ORY85_06860).
4. 5-Aminolevulinate => Porphobilinogen. 2 5-Aminolevulinate <=> Porphobilinogen + 2 H2O (R00036, EC 4.2.1.24). Catalysed by porphobilinogen synthase: hemB (ORY85_05395).
5. Porphobilinogen => Hydroxymethylbilane. 4 Porphobilinogen + H2O <=> Hydroxymethylbilane + 4 Ammonia (R00084, EC 2.5.1.61). Catalysed by hydroxymethylbilane synthase: hemC (ORY85_05345).
6. Hydroxymethylbilane => Uroporphyrinogen III. Reaction R03165.
7. Uroporphyrinogen III => Coproporphyrinogen III. Uroporphyrinogen III <=> Coproporphyrinogen III + 4 CO2 (R03197, EC 4.1.1.37). Catalysed by uroporphyrinogen decarboxylase: hemE (ORY85_09295).
8. Coproporphyrinogen III => Protoporphyrinogen IX. Coproporphyrinogen III + Oxygen <=> Protoporphyrinogen IX + 2 CO2 + 2 H2O (R03220, EC 1.3.3.3). Catalysed by coproporphyrinogen III oxidase: hemF (ORY85_02270). Alternatively: Coproporphyrinogen III + 2 S-Adenosyl-L-methionine <=> Protoporphyrinogen IX + 2 CO2 + 2 L-Methionine + 2 5'-Deoxyadenosine (R06895, EC 1.3.98.3). Catalysed by oxygen-independent coproporphyrinogen III oxidase: hemN (ORY85_05320).
9. Protoporphyrinogen IX => Protoporphyrin. Reaction R03222 or R09489 or R12605.
10. Protoporphyrin => Heme. Protoporphyrin + Fe2+ <=> Heme + 2 H+ (R00310, EC 4.98.1.1). Catalysed by protoporphyrin/coproporphyrin ferrochelatase: hemH (ORY85_01725).

[Siroheme biosynthesis, glutamyl-tRNA => siroheme (module M00846, partly present)]
1. L-Glutamyl-tRNA(Glu) => (S)-4-Amino-5-oxopentanoate. Reaction R04109 (hemA), as in step 2 of module M00121.
2. (S)-4-Amino-5-oxopentanoate => 5-Aminolevulinate. Reaction R02272 (hemL), as in step 3 of module M00121.
3. 5-Aminolevulinate => Porphobilinogen. Reaction R00036 (hemB), as in step 4 of module M00121.
4. Porphobilinogen => Hydroxymethylbilane. Reaction R00084 (hemC), as in step 5 of module M00121.
5. Hydroxymethylbilane => Uroporphyrinogen III. Reaction R03165.
6. Uroporphyrinogen III => Precorrin 2. 2 S-Adenosyl-L-methionine + Uroporphyrinogen III <=> 2 S-Adenosyl-L-homocysteine + Precorrin 2 (R03194, EC 2.1.1.107). Catalysed by uroporphyrin-III C-methyltransferase / precorrin-2 dehydrogenase / sirohydrochlorin ferrochelatase: cysG (ORY85_00055).
7. Precorrin 2 => Sirohydrochlorin. Precorrin 2 + NAD+ <=> Sirohydrochlorin + NADH + H+ (R03947, EC 1.3.1.76). Catalysed by uroporphyrin-III C-methyltransferase / precorrin-2 dehydrogenase / sirohydrochlorin ferrochelatase: cysG.
8. Sirohydrochlorin => Siroheme. Siroheme + 2 H+ <=> Fe2+ + Sirohydrochlorin (R02864, EC 4.99.1.4). Catalysed by uroporphyrin-III C-methyltransferase / precorrin-2 dehydrogenase / sirohydrochlorin ferrochelatase: cysG.

[Further reactions]
* Coproporphyrin III => Fe-coproporphyrin III. Fe-coproporphyrin III + 2 H+ <=> Coproporphyrin III + Fe2+ (R11329, EC 4.99.1.9). Catalysed by protoporphyrin/coproporphyrin ferrochelatase: hemH.
* Uroporphyrinogen I => Coproporphyrinogen I. Uroporphyrinogen I <=> Coproporphyrinogen I + 4 CO2 (R04972, EC 4.1.1.37). Catalysed by uroporphyrinogen decarboxylase: hemE.
* Heme => Biliverdin-IX-delta + Fe2+. Heme + 3 Reduced acceptor + 3 Oxygen <=> Biliverdin-IX-delta + CO + Fe2+ + 3 Acceptor + 3 H2O (R11816, EC 1.14.99.58). Catalysed by heme oxygenase (biliverdin-IX-beta and delta-forming): ORY85_04070.
* Heme => Biliverdin-IX-beta + Fe2+. Heme + 3 Reduced acceptor + 3 Oxygen <=> Biliverdin-IX-beta + CO + Fe2+ + 3 Acceptor + 3 H2O (R11817, EC 1.14.99.58). Catalysed by heme oxygenase (biliverdin-IX-beta and delta-forming): ORY85_04070.

[Modules complete in this genome]
* Heme biosynthesis, plants and bacteria, glutamate => heme (M00121)
